D-glycero-D-manno-heptose 7-phosphate biosynthesis in Duganella radicis

Class: Carbohydrate biosynthesis. Proteins placed by automatic annotation (unreviewed entries).

Sub-pathway: D-glycero-alpha-D-manno-heptose 7-phosphate and D-glycero-beta-D-manno-heptose 7-phosphate from sedoheptulose 7-phosphate
Step 1 of 1: D-sedoheptulose-7-phosphate isomerase (EC 5.3.1.28). Genes: gmhA (GM676_13125, A0A6L6PIH4)
  2 D-sedoheptulose 7-phosphate = D-glycero-alpha-D-manno-heptose 7-phosphate + D-glycero-beta-D-manno-heptose 7-phosphate [RHEA:27489]
